# Fluorobenzoate degradation - Micromonospora halotolerans
KEGG pathway mhaw00364
Organism: Micromonospora halotolerans (Prokaryotes > Bacteria > Actinomycetota > Micromonospora)
Genes are placed on KEGG's reference pathway by orthology. The organism may not use every step.
Class: Metabolism > Xenobiotics biodegradation and metabolism

## Reactions
5-Fluoromuconolactone => 2-Maleylacetate. 5-Fluoromuconolactone + H2O <=> 2-Maleylacetate + Hydrofluoric acid (R08120, EC 3.1.1.45). Catalysed by carboxymethylenebutenolidase: RMN56_07170, RMN56_25750.
3-Fluoro-cis,cis-muconate <=> 4-Fluoromuconolactone (R08116, EC 5.5.1.1). Catalysed by muconate cycloisomerase: RMN56_30350.
4-Fluoromuconolactone => 2-Maleylacetate. 4-Fluoromuconolactone + H2O <=> 2-Maleylacetate + Hydrofluoric acid (R08121, EC 3.1.1.45). Catalysed by carboxymethylenebutenolidase: RMN56_07170, RMN56_25750.
